Viral life cycle - HIV-1 - Brachybacterium kimchii
KEGG pathway bki03250
Organism: Brachybacterium kimchii (Prokaryotes > Bacteria > Actinomycetota > Brachybacterium)
Projected from a reference pathway through KEGG orthologs, so not all of it need apply to this organism.
Class: Genetic Information Processing > Information processing in viruses

## Genes
M4486_15610: peptidylprolyl isomerase [K03767; EC 5.2.1.8]
